Organism: Microbacterium aerolatum. Proteins placed by automatic annotation (unreviewed entries).

Member: trehalose-phosphatase (EC 3.1.3.12). Genes: otsB (MAE01_03900, A0A511AAK1)
  alpha,alpha-trehalose 6-phosphate + H2O = alpha,alpha-trehalose + phosphate [RHEA:23420]

Pathway: trehalose biosynthesis (glycan biosynthesis) in Microbacterium aerolatum.
